Organism: Orientia tsutsugamushi str. Gilliam. Proteins placed by automatic annotation (unreviewed entries).

Sub-pathway: phosphatidylethanolamine from CDP-diacylglycerol
Step 2 of 2: phosphatidylserine decarboxylase (EC 4.1.1.65). Genes: psd (GILLIAM_00264, A0A0F3MGS8)
  a 1,2-diacyl-sn-glycero-3-phospho-L-serine + H(+) = a 1,2-diacyl-sn-glycero-3-phosphoethanolamine + CO2 [RHEA:20828]

Pathway: phosphatidylethanolamine biosynthesis (phospholipid metabolism) in Orientia tsutsugamushi str. Gilliam.
